Bifidobacterium asteroides DSM 20089
====================================

Carbohydrate-active enzymes of this genome, by CAZy family (locus or protein name [GenBank protein]).
Taxonomy ID: 1437594
Lineage: cellular organisms; Bacteria; Bacillati; Actinomycetota; Actinomycetes; Bifidobacteriales; Bifidobacteriaceae; Bifidobacterium; Bifidobacterium asteroides
Glycoside Hydrolases (GH) in 53 proteins; GlycosylTransferases (GT) in 26 proteins; Carbohydrate Esterases (CE) in 3 proteins; Carbohydrate-Binding Modules (CBM) in 4 proteins

GH1 (1): BA20089_07470 (fragment) [ATO41970.1]
GH2 (2): BA20089_05935 [ATO41713.1]; BA20089_02125 [ATO41094.1]
GH3 (4): BA20089_07885 [ATO42037.1]; BA20089_01655 [ATO41018.1]; BA20089_07880 [ATO42036.1]; BA20089_04650 [ATO41501.1]
GH4 (1): BA20089_02070 [ATO41085.1]
GH5 (1): BA20089_02115 [ATO41093.1]
GH13 (4): BA20089_07490 [ATO41973.1]; BA20089_08600 [ATO42392.1]; BA20089_08450 [ATO42128.1]; BA20089_07460 [ATO41969.1]
GH27 (1): BA20089_00270 (fragment) [ATO42179.1]
GH28 (1): BA20089_05160 [ATO41582.1]
GH28+CE8 (1): BA20089_06125 [ATO41749.1]
GH29 (1): BA20089_00180 [ATO42175.1]
GH30 (3): BA20089_06295 [ATO41775.1]; BA20089_01645 [ATO41016.1]; BA20089_06300 [ATO41776.1]
GH31 (3): BA20089_08585 [ATO42149.1]; BA20089_07330 [ATO41947.1]; BA20089_03895 [ATO41386.1]
GH32 (1): BA20089_01785 [ATO41041.1]
GH36 (2): BA20089_08115 [ATO42382.1]; BA20089_08110 [ATO42071.1]
GH38 (2): BA20089_02095 [ATO41089.1]; BA20089_02075 [ATO41086.1]
GH42 (2): BA20089_05300 [ATO41606.1]; BA20089_01650 [ATO41017.1]
GH43 (7): BA20089_00265 (fragment) [ATO42178.1]; BA20089_00360 [ATO40802.1]; BA20089_00295 [ATO42181.1]; BA20089_00280 [ATO40789.1]; BA20089_00275 [ATO42180.1]; BA20089_00290 [ATO40791.1]; BA20089_00320 [ATO40796.1]
GH43+CBM91 (2): BA20089_00465 [ATO40821.1]; BA20089_06130 [ATO41750.1]
GH51 (2): BA20089_02865 [ATO41209.1]; BA20089_06980 [ATO41891.1]
GH65 (1): BA20089_00250 [ATO40787.1]
GH67 (1): BA20089_00460 [ATO40820.1]
GH78 (1): BA20089_06315 [ATO41779.1]
GH105 (1): BA20089_08255 [ATO42094.1]
GH115 (2): BA20089_06740 [ATO41848.1]; BA20089_05560 [ATO41651.1]
GH136+CBM96 (1): BA20089_08545 [ATO42142.1]
GH146 (1): BA20089_01505 [ATO40993.1]
GH172 (2): BA20089_07485 [ATO41972.1]; BA20089_00950 [ATO40899.1]
GHnc (2): BA20089_07540 [ATO41981.1]; BA20089_01210 [ATO40943.1]
GT2 (10): BA20089_07605 [ATO41994.1]; BA20089_00520 [ATO40831.1]; BA20089_05535 [ATO41647.1]; BA20089_07600 [ATO41993.1]; BA20089_00605 [ATO40843.1]; BA20089_07865 [ATO42033.1]; BA20089_00530 [ATO42187.1]; BA20089_03060 [ATO41244.1]; BA20089_01285 [ATO40955.1]; BA20089_05545 [ATO41649.1]
GT4 (6): BA20089_07615 [ATO41996.1]; BA20089_03275 [ATO41281.1]; BA20089_07585 [ATO41990.1]; BA20089_05040 [ATO41562.1]; BA20089_04170 [ATO41426.1]; BA20089_00600 [ATO42190.1]
GT20 (1): BA20089_08455 [ATO42129.1]
GT28 (1): BA20089_01980 [ATO41072.1]
GT39 (1): BA20089_00225 [ATO42176.1]
GT51 (2): BA20089_01275 [ATO40954.1]; BA20089_06990 [ATO41893.1]
GT111 (1): BA20089_07610 [ATO41995.1]
GT119 (2): BA20089_01975 [ATO41071.1]; BA20089_08190 [ATO42084.1]
GTnc (2): BA20089_04075 [ATO41414.1]; BA20089_07620 [ATO41997.1]
CE9 (1): BA20089_08370 [ATO42114.1]
CE20 (1): BA20089_00430 [ATO40814.1]
CBM50 (1): BA20089_01920 [ATO42221.1]